# Amino sugar and nucleotide sugar metabolism - Legionella lansingensis
KEGG pathway llg00520
Organism: Legionella lansingensis (Prokaryotes > Bacteria > other Gammaproteobacteria > Legionella)
Projected from a reference pathway through KEGG orthologs, so not all of it need apply to this organism.
Class: Metabolism > Glycan biosynthesis and metabolism

UDP-MurNAc biosynthesis, Fru-6P => UDP-MurNAc (module M00995, complete in this genome)
(1) D-Fructose 6-phosphate => D-Glucosamine 6-phosphate. L-Glutamine + D-Fructose 6-phosphate <=> L-Glutamate + D-Glucosamine 6-phosphate (R00768, EC 2.6.1.16). Catalysed by glutamine---fructose-6-phosphate transaminase (isomerizing): glmS (44548918_02585).
(2) D-Glucosamine 6-phosphate <=> alpha-D-Glucosamine 1-phosphate. alpha-D-Glucosamine 1-phosphate <=> D-Glucosamine 6-phosphate (R02060, EC 5.4.2.10). Catalysed by phosphoglucosamine mutase: msrA_3 (44548918_02513).
(3) alpha-D-Glucosamine 1-phosphate => N-Acetyl-alpha-D-glucosamine 1-phosphate. Acetyl-CoA + alpha-D-Glucosamine 1-phosphate <=> CoA + N-Acetyl-alpha-D-glucosamine 1-phosphate (R05332, EC 2.3.1.157). Catalysed by bifunctional UDP-N-acetylglucosamine pyrophosphorylase / glucosamine-1-phosphate N-acetyltransferase: glmU (44548918_00075).
(4) N-Acetyl-alpha-D-glucosamine 1-phosphate => UDP-N-acetyl-alpha-D-glucosamine. UTP + N-Acetyl-alpha-D-glucosamine 1-phosphate <=> Diphosphate + UDP-N-acetyl-alpha-D-glucosamine (R00416, EC 2.7.7.23). Catalysed by bifunctional UDP-N-acetylglucosamine pyrophosphorylase / glucosamine-1-phosphate N-acetyltransferase: glmU.
(5) UDP-N-acetyl-alpha-D-glucosamine => UDP-N-acetyl-3-(1-carboxyvinyl)-D-glucosamine. Phosphoenolpyruvate + UDP-N-acetyl-alpha-D-glucosamine <=> UDP-N-acetyl-3-(1-carboxyvinyl)-D-glucosamine + Orthophosphate (R00660, EC 2.5.1.7). Catalysed by UDP-N-acetylglucosamine 1-carboxyvinyltransferase: murA (44548918_00893).
(6) UDP-N-acetyl-3-(1-carboxyvinyl)-D-glucosamine => UDP-N-acetylmuramate. UDP-N-acetylmuramate + NAD+ <=> UDP-N-acetyl-3-(1-carboxyvinyl)-D-glucosamine + NADH + H+ (R03191, EC 1.3.1.98). Catalysed by UDP-N-acetylmuramate dehydrogenase: murB (44548918_02410). Alternatively: UDP-N-acetylmuramate + NADP+ <=> UDP-N-acetyl-3-(1-carboxyvinyl)-D-glucosamine + NADPH + H+ (R03192, EC 1.3.1.98). Catalysed by UDP-N-acetylmuramate dehydrogenase: murB.

UDP-Glc biosynthesis, Glc => UDP-Glc (module M00549, complete in this genome)
(1) alpha-D-Glucose => alpha-D-Glucose 6-phosphate. ATP + alpha-D-Glucose <=> ADP + alpha-D-Glucose 6-phosphate (R01786, EC 2.7.1.2). Catalysed by glucokinase: glk (44548918_01396).
(2) alpha-D-Glucose 6-phosphate <=> D-Glucose 1-phosphate. D-Glucose 1-phosphate <=> alpha-D-Glucose 6-phosphate (R00959, EC 5.4.2.2). Catalysed by phosphomannomutase / phosphoglucomutase: manB (44548918_00390).
(3) D-Glucose 1-phosphate <=> UDP-glucose. UTP + D-Glucose 1-phosphate <=> Diphosphate + UDP-glucose (R00289, EC 2.7.7.9). Catalysed by UTP--glucose-1-phosphate uridylyltransferase: galU (44548918_00824).

GDP-D-Rha4N biosynthesis, Fru-6P => GDP-D-Rha4N (module M01006, complete in this genome)
(1) D-Fructose 6-phosphate <=> D-Mannose 6-phosphate. D-Mannose 6-phosphate <=> D-Fructose 6-phosphate (R00772, EC 5.3.1.8). Catalysed by mannose-1-phosphate guanylyltransferase / mannose-6-phosphate isomerase: cpsB (44548918_01794).
(2) D-Mannose 6-phosphate <=> D-Mannose 1-phosphate (R01818, EC 5.4.2.8). Catalysed by phosphomannomutase / phosphoglucomutase: manB.
(3) D-Mannose 1-phosphate <=> GDP-mannose. GTP + D-Mannose 1-phosphate <=> Diphosphate + GDP-mannose (R00885, EC 2.7.7.13). Catalysed by mannose-1-phosphate guanylyltransferase / mannose-6-phosphate isomerase: cpsB.
(4) GDP-mannose => GDP-4-dehydro-6-deoxy-D-mannose. GDP-mannose <=> GDP-4-dehydro-6-deoxy-D-mannose + H2O (R00888, EC 4.2.1.47). Catalysed by GDPmannose 4,6-dehydratase: gmd (44548918_01768).
(5) GDP-4-dehydro-6-deoxy-D-mannose => GDP-4-amino-4,6-dideoxy-alpha-D-mannose. GDP-4-amino-4,6-dideoxy-alpha-D-mannose + 2-Oxoglutarate <=> GDP-4-dehydro-6-deoxy-D-mannose + L-Glutamate (R10460, EC 2.6.1.102). Catalysed by perosamine synthetase: yvfE (44548918_01769).

UDP-GlcA/GalA biosynthesis, UDP-Glc => UDP-GlcA => UDP-GalA (module M00999, complete in this genome)
(1) UDP-glucose => UDP-glucuronate. UDP-glucose + H2O + 2 NAD+ <=> UDP-glucuronate + 2 NADH + 2 H+ (R00286, EC 1.1.1.22). Catalysed by UDPglucose 6-dehydrogenase: ugd (44548918_00823).
(2) UDP-glucuronate <=> UDP-D-galacturonate (R01385, EC 5.1.3.6). Catalysed by UDP-glucuronate 4-epimerase: capI (44548918_00919).

UDP-MurNAc biosynthesis, anhMurNAc => UDP-MurNAc (module M00996, partly present)
(1) 1,6-Anhydro-N-acetyl-beta-muramate => N-Acetylmuramic acid 6-phosphate. ATP + 1,6-Anhydro-N-acetyl-beta-muramate + H2O <=> ADP + N-Acetylmuramic acid 6-phosphate (R12755, EC 2.7.1.170). Catalysed by anhydro-N-acetylmuramic acid kinase: anmK (44548918_01358).
(2) N-Acetylmuramic acid 6-phosphate => N-Acetylmuramate. Reaction R11785. No gene is listed for this step.
(3) N-Acetylmuramate => N-Acetylmuramic acid alpha-1-phosphate. N-Acetylmuramate + ATP <=> N-Acetylmuramic acid alpha-1-phosphate + ADP (R11024, EC 2.7.1.221). Catalysed by N-acetylmuramate 1-kinase: 44548918_00206.
(4) N-Acetylmuramic acid alpha-1-phosphate => UDP-N-acetylmuramate. N-Acetylmuramic acid alpha-1-phosphate + UTP <=> UDP-N-acetylmuramate + Diphosphate (R11025, EC 2.7.7.99). Catalysed by N-acetyl-alpha-D-muramate 1-phosphate uridylyltransferase: rmlA1 (44548918_00205).

Further reactions
  UDP-N-acetyl-alpha-D-glucosamine <=> UDP-N-acetyl-D-mannosamine (R00420, EC 5.1.3.14). Catalysed by UDP-N-acetylglucosamine 2-epimerase (non-hydrolysing): wecB_2 (44548918_01790).
  Chitin => N-Acetyl-D-glucosamine. Chitin + H2O <=> N-Acetyl-D-glucosamine + Chitin (R01206, EC 3.2.1.14). Catalysed by chitinase: chiA (44548918_02379).
  N-Acetyl-D-glucosamine => N-Acetyl-alpha-D-glucosamine 1-phosphate. N-Acetyl-D-glucosamine + ATP <=> N-Acetyl-alpha-D-glucosamine 1-phosphate + ADP (R08968, EC 2.7.1.162, 2.7.1.-). Catalysed by N-acetylmuramate 1-kinase: 44548918_00206.
  Chitin => Chitobiose. Chitin + H2O <=> Chitobiose + Chitin (R02334, EC 3.2.1.14). Catalysed by chitinase: chiA.
  Chitobiose => N-Acetyl-D-glucosamine. Chitobiose + H2O <=> 2 N-Acetyl-D-glucosamine (R00022, EC 3.2.1.52). Catalysed by beta-N-acetylhexosaminidase: ybbD (44548918_00019), bglX (44548918_00913).
  alpha-D-Glucose 6-phosphate <=> beta-D-Fructose 6-phosphate (R02740, EC 5.3.1.9). Catalysed by glucose-6-phosphate isomerase: pgi (44548918_01738).
  alpha-D-Glucose 6-phosphate <=> D-Fructose 6-phosphate (R13199, EC 5.3.1.9). Catalysed by glucose-6-phosphate isomerase: pgi.
  D-Glucose 1-phosphate => dTDP-glucose. dTTP + D-Glucose 1-phosphate <=> Diphosphate + dTDP-glucose (R02328, EC 2.7.7.24). Catalysed by glucose-1-phosphate thymidylyltransferase: rmlA2 (44548918_01744).

Modules complete in this genome
  UDP-Glc biosynthesis, Glc => UDP-Glc (M00549)
  UDP-GlcNAc biosynthesis, prokaryotes, Fru-6P => UDP-GlcNAc (M00909)
  UDP-MurNAc biosynthesis, Fru-6P => UDP-MurNAc (M00995)
  UDP-GlcA/GalA biosynthesis, UDP-Glc => UDP-GlcA => UDP-GalA (M00999)
  GDP-D-Rha4N biosynthesis, Fru-6P => GDP-D-Rha4N (M01006)
  GDP-Man biosynthesis, Fru-6P => GDP-Man (M01000)
